Path2Models BMID000000141993: Starch and sucrose metabolism
Organism: Rhodococcus opacus (strain B4)
29 reactions and 47 genes.
The model assigns no subsystems; reactions are grouped by the KEGG pathway of their KEGG reaction, so a group may be only a fragment of its pathway. Arrows are two-way because the pipeline did not curate directions.

1. alpha-D-Glucose 6-phosphate ketol-isomerase, EC 5.3.1.9
   beta-D-fructofuranose 6-phosphate(2-) <=> alpha-D-glucose 6-phosphate(2-)  (intracellular)
   Genes: ROP_56360 or MetaCyc_GH0Q_2898_MONOMER or MetaCyc_GH0Q_2899_MONOMER or MetaCyc_GH0Q_2900_MONOMER or MetaCyc_GH0Q_5679_MONOMER
   KEGG R02740

2. alpha-D-Glucose 1-phosphate 1,6-phosphomutase, EC 5.4.2.10, 5.4.2.2, 5.4.2.5, 5.4.2.6, 5.4.2.8
   alpha-D-glucose 6-phosphate(2-) <=> alpha-D-glucose 1-phosphate(2-)  (intracellular)
   Genes: ROP_64700 or MetaCyc_GH0Q_6363_MONOMER or MetaCyc_GH0Q_6517_MONOMER
   KEGG R00959

3. UTP:alpha-D-glucose-1-phosphate uridylyltransferase, EC 2.7.7.9
   H(+) + diphosphate(3-) + UDP-D-glucose(2-) <=> H(+) + UTP (3-) + alpha-D-glucose 1-phosphate(2-)  (intracellular)
   Genes: ROP_56970 or MetaCyc_GH0Q_5740_MONOMER
   KEGG R00289

4. CTP:alpha-D-glucose-1-phosphate cytidylyltransferase, EC 2.7.7.33
   H(+) + diphosphate(3-) + CDP-D-glucose(2-) <=> H(+) + CTP(3-) + alpha-D-glucose 1-phosphate(2-)  (intracellular)
   Genes: ROP_58090
   KEGG R00956

5. ATP:alpha-D-glucose-1-phosphate adenylyltransferase, EC 2.7.7.27
   H(+) + ATP + alpha-D-glucose 1-phosphate(2-) <=> diphosphate(3-) + ADP-D-glucose  (intracellular)
   Genes: ROP_60350 or MetaCyc_GH0Q_6081_MONOMER
   KEGG R00948

6. ADP-glucose:1,4-alpha-D-glucan 4-alpha-D-glucosyltransferase, EC 2.4.1.21
   linear maltodextrin + ADP <=> ADP-D-glucose + linear maltodextrin  (intracellular)
   Genes: ROP_60340
   KEGG R02421, R06049

7. UDP-glucose:glycogen 4-alpha-D-glucosyltransferase, EC 2.4.1.11
   UDP + linear maltodextrin <=> UDP-D-glucose(2-) + linear maltodextrin  (intracellular)
   Genes: ROP_65120
   KEGG R00292, R06051

8. 1,4-alpha-D-Glucan:1,4-alpha-D-glucan 6-alpha-D-(1,4-alpha-D-glucano)-transferase, EC 2.4.1.18
   linear maltodextrin <=> starch  (intracellular)
   Genes: ROP_11580 or ROP_65130
   KEGG R02110, R06186

9. 1,4-alpha-D-Glucan glucanohydrolase, EC 3.2.1.1
   starch <=> starch + H2O  (intracellular)
   Genes: ROP_61000
   KEGG R02108, R06209

10. 1,4-alpha-D-Glucan:orthophosphate alpha-D-glucosyltransferase, EC 2.4.1.1
   linear maltodextrin + alpha-D-glucose 1-phosphate(2-) <=> starch + phosphate  (intracellular)
   Genes: ROP_11560
   KEGG R02111, R06185

11. R09995
   alpha,alpha-trehalose <=> starch  (intracellular)
   Genes: ROP_07840 or ROP_07850 or ROP_07900 or ROP_65030
   KEGG R09995

12. 1,4-alpha-D-Glucan:1,4-alpha-D-glucan 4-alpha-D-glycosyltransferase, EC 2.4.1.25
   maltose <=> D-glucopyranose + linear maltodextrin  (intracellular)
   Genes: ROP_49140 or ROP_11040 or ROP_41880
   KEGG R05196, R06069

13. alpha-maltose 1-phosphate:(1->4)-alpha-D-glucan 4-alpha-D-maltosyltransferase, EC 2.4.99.16
   linear maltodextrin + phosphate <=> alpha-maltose 1-phosphate + linear maltodextrin  (intracellular)
   Genes: ROP_11570
   KEGG R09994

14. ATP:alpha-maltose 1-phosphotransferase, EC 2.7.1.175
   H(+) + alpha-maltose 1-phosphate + ADP <=> maltose + ATP  (intracellular)
   Genes: ROP_61010
   KEGG R09945

15. maltose glucohydrolase, EC 3.2.1.20
   maltose + H2O <=> 2 alpha-D-glucose  (intracellular)
   Genes: ROP_11040 or ROP_41880 or ROP_49140
   KEGG R00028, R06084

16. ATP:alpha-D-glucose 6-phosphotransferase, EC 2.7.1.1, 2.7.1.2
   H(+) + alpha-D-glucose 6-phosphate(2-) + ADP <=> ATP + alpha-D-glucose  (intracellular)
   Genes: ROP_08440 or ROP_10750 or ROP_41910 or ROP_52350 or ROP_68090
   KEGG R01786

17. sucrose alpha-glucohydrolase, EC 3.2.1.20, 3.2.1.21, 3.2.1.22, 3.2.1.26, 3.2.1.48
   sucrose + H2O <=> beta-D-fructofuranose + alpha-D-glucose  (intracellular)
   Genes: ROP_11040 or ROP_41880
   KEGG R00802, R06088

18. D-Glucoside glucohydrolase, EC 3.2.1.21
   H2O + D-glucoside <=> a primary alcohol + alpha-D-glucose  (intracellular)
   Genes: ROP_07590
   KEGG R03527

19. alpha-D-Glucose 6-phosphate phosphohydrolase, EC 3.1.3.9
   H2O + alpha-D-glucose 6-phosphate(2-) <=> phosphate + alpha-D-glucose  (intracellular)
   Genes: ROP_08440 or ROP_10750 or ROP_41910 or ROP_52350 or ROP_68090
   KEGG R01788

20. ATP:D-fructose 6-phosphotransferase, EC 2.7.1.1, 2.7.1.4
   H(+) + ADP + beta-D-fructofuranose 6-phosphate(2-) <=> beta-D-fructofuranose + ATP  (intracellular)
   Genes: ROP_25070 or MetaCyc_GH0Q_2533_MONOMER
   KEGG R00760, R00867

21. Protein-N(pai)-phosphohistidine:sugar N(pai)-phosphotransferase, EC 2.7.1.69
   2 H(+) + maltose 6'-phosphate(2-) + Protein histidine <=> maltose + Protein N(pi)-phospho-L-histidine  (intracellular)
   Genes: ROP_12550
   KEGG R04111, R06236

22. R02780, EC 2.7.1.69
   2 H(+) + alpha,alpha-trehalose 6-phosphate(2-) + Protein histidine <=> alpha,alpha-trehalose + Protein N(pi)-phospho-L-histidine  (intracellular)
   Genes: ROP_12550
   KEGG R02780, R06229

23. Maltose alpha-D-glucosylmutase, EC 5.4.99.16, 5.4.99.6
   alpha,alpha-trehalose <=> maltose  (intracellular)
   Genes: ROP_61000
   KEGG R01557, R06218

24. Trehalose-6-phosphate phosphohydrolase, EC 3.1.3.12
   H2O + alpha,alpha-trehalose 6-phosphate(2-) <=> alpha,alpha-trehalose + phosphate  (intracellular)
   Genes: MetaCyc_GH0Q_4447_MONOMER
   KEGG R02778, R06228

25. UDP-glucose:NAD+ 6-oxidoreductase, EC 1.1.1.22
   H2O + UDP-D-glucose(2-) + 2 NAD(+) <=> 3 H(+) + 2 NADH(2-) + UDP-alpha-D-glucuronate(3-)  (intracellular)
   Genes: ROP_55130 or ROP_55250 or MetaCyc_GH0Q_8227_MONOMER or MetaCyc_GH0Q_5557_MONOMER or MetaCyc_GH0Q_5569_MONOMER
   KEGG R00286

26. UDPglucose:D-glucose-6-phosphate 1-alpha-D-glucosyltransferase, EC 2.4.1.15
   H(+) + UDP + alpha,alpha-trehalose 6-phosphate(2-) <=> alpha-D-glucose 6-phosphate(2-) + UDP-D-glucose(2-)  (intracellular)
   Genes: ROP_02140 or ROP_48060 or MetaCyc_GH0Q_213_MONOMER or MetaCyc_GH0Q_4844_MONOMER
   KEGG R02737, R06226

27. cellobiose glucohydrolase, EC 3.2.1.21
   H2O + cellobiose <=> 2 beta-D-glucose  (intracellular)
   Genes: ROP_07590
   KEGG R00026

28. 1,4-beta-D-Glucan glucohydrolase, EC 3.2.1.21
   H2O + Cellulose <=> beta-D-glucose + Cellulose  (intracellular)
   Genes: ROP_07590
   KEGG R02887, R06077

29. beta-D-Glucose 1-phosphate 1,6-phosphomutase, EC 5.4.2.6
   beta-D-glucose 1-phosphate(2-) <=> beta-D-glucose 6-phosphate(2-)  (intracellular)
   KEGG R02728